Organism: Triticum dicoccoides
Source: MapMan bin assignment (PLAZA 5.0)

Genes assigned to this bin (2):
- LOC119311658 (glutamyl-tRNA(Gln) amidotransferase subunit C, chloroplastic/mitochondrial-like)
- TRIDC5AG054180

MapMan bin: Protein biosynthesis > aminoacyl-tRNA synthetase activities > glutamyl-tRNA-dependent amidotransferase complex > component GatC
Identifier: 17.2.8.3
Parent bin: Protein biosynthesis > aminoacyl-tRNA synthetase activities > glutamyl-tRNA-dependent amidotransferase complex
